Organism: Rhizopus delemar RA 99-880. Proteins placed by automatic annotation (unreviewed entries).

Sub-pathway: L-cysteine from L-homocysteine and L-serine
Step 1 of 2: cystathionine beta-synthase (EC 4.2.1.22). Genes: RO3G_09411 (I1C8C1)
  L-homocysteine + L-serine = L,L-cystathionine + H2O [RHEA:10112]

Pathway: L-cysteine biosynthesis (amino-acid biosynthesis) in Rhizopus delemar RA 99-880.
